Cryptococcus neoformans var. grubii H99 (sysyboom/iCNG99): Primary bile acid biosynthesis
Organism: Cryptococcus neoformans
5 reactions and 3 genes.

reaction | equation | compartment | EC | gene rule | PMID
R08735_c: (25S)-3alpha,7alpha,12alpha-trihydroxy-5beta-cholestan-26-oyl-CoA:acceptor 24,25-oxidoreductase | Acceptor + (25S)-3alpha,7alpha,12alpha-Trihydroxy-5beta-cholestan-26-oyl-CoA => Reduced acceptor + (24E)-3alpha,7alpha,12alpha-Trihydroxy-5beta-cholest-24-enoyl-CoA | cytoplasm | 1.17.99.3 | CNAG_07747 | -
R08740_c: (25S)-3alpha,7alpha-dihydroxy-5beta-cholestanoyl-CoA:acceptor 24,25-oxidoreductase | Acceptor + (25S)-3alpha,7alpha-Dihydroxy-5beta-cholestanoyl-CoA => Reduced acceptor + (24E)-3alpha,7alpha-Dihydroxy-5beta-cholest-24-enoyl-CoA | cytoplasm | 1.17.99.3 | CNAG_07747 | -
R07207_c: cholesterol,NADPH-hemoprotein reductase:oxygen oxidoreductase (24-hydroxylating) | Oxygen + 2 H+ + Cholesterol + [Reduced NADPH---hemoprotein reductase] => H2O + Cerebrosterol + [Oxidized NADPH---hemoprotein reductase] | cytoplasm | 1.14.14.25 | CNAG_05842 | -
R08734_m: 3alpha,7alpha,12alpha-trihydroxy-5beta-cholestan-26-oyl-CoA 25-epimerase | (25R)-3alpha,7alpha,12alpha-Trihydroxy-5beta-cholestan-26-oyl-CoA <=> (25S)-3alpha,7alpha,12alpha-Trihydroxy-5beta-cholestan-26-oyl-CoA | mitochondria | 5.1.99.4 | CNAG_03829 | -
R08739_m: 3alpha,7alpha-dihydroxy-5beta-cholestanoyl-CoA 25-epimerase | (25R)-3alpha,7alpha-Dihydroxy-5beta-cholestanoyl-CoA <=> (25S)-3alpha,7alpha-Dihydroxy-5beta-cholestanoyl-CoA | mitochondria | 5.1.99.4 | CNAG_03829 | -